A KEGG organism pathway
Organism: Arcobacter sp. L (Prokaryotes > Bacteria > Campylobacterota > Arcobacter)
The steps and any description are KEGG's general ones. This genome's genes are matched to them by orthology.

Reaction sequence 1
(1) Nitrate => Nitrite. Nitrite + H2O + 2 Oxidized ferredoxin <=> Nitrate + 2 Reduced ferredoxin (R00791, EC 1.7.7.2). Catalysed by ferredoxin-nitrate reductase: ABLL_1404. Alternatively: Nitrite + Acceptor + H2O <=> Nitrate + Reduced acceptor (R00798, EC 1.7.99.-). Catalysed by nitrate reductase (cytochrome): ABLL_0492; nitrate reductase (cytochrome), electron transfer subunit: ABLL_0489.
(2) Nitrite => Ammonia. Ammonia + 3 NAD+ + 2 H2O <=> Nitrite + 3 NADH + 3 H+ (R00787, EC 1.7.1.4). Catalysed by nitrite reductase [NAD(P)H] large subunit: ABLL_1403. Alternatively: Ammonia + 3 NADP+ + 2 H2O <=> Nitrite + 3 NADPH + 3 H+ (R00789, EC 1.7.1.4). Catalysed by nitrite reductase [NAD(P)H] large subunit: ABLL_1403.

Further reactions
Nitrogen => Ammonia. 16 ATP + Nitrogen + 8 Reduced ferredoxin + 8 H+ + 16 H2O <=> 16 Orthophosphate + 16 ADP + 8 Oxidized ferredoxin + 2 Ammonia + Hydrogen (R05185, EC 1.18.6.1). Catalysed by nitrogenase molybdenum-iron protein alpha chain: ABLL_0032; nitrogenase iron protein NifH: ABLL_0034; nitrogenase molybdenum-iron protein beta chain: ABLL_0031.
Nitrate => Nitrite. 2 Ferrocytochrome + Nitrate <=> 2 Ferricytochrome + Nitrite + H2O (R03071, EC 1.9.6.1). Catalysed by nitrate reductase (cytochrome): ABLL_0492.
Ammonia => L-Glutamine. ATP + L-Glutamate + Ammonia <=> ADP + Orthophosphate + L-Glutamine (R00253, EC 6.3.1.2). Catalysed by glutamine synthetase: ABLL_2483.
L-Glutamate <=> Ammonia. L-Glutamate + NAD+ + H2O <=> 2-Oxoglutarate + Ammonia + NADH + H+ (R00243, EC 1.4.1.2). Catalysed by glutamate dehydrogenase: ABLL_2041.
L-Glutamate <=> Ammonia. L-Glutamate + NADP+ + H2O <=> 2-Oxoglutarate + Ammonia + NADPH + H+ (R00248, EC 1.4.1.13, 1.4.1.4). Catalysed by glutamate dehydrogenase (NADP+): ABLL_0413; glutamate synthase (NADPH) large chain: ABLL_2302; glutamate synthase (NADPH) small chain: ABLL_2301.
L-Glutamine => L-Glutamate. 2 L-Glutamate + NADP+ <=> L-Glutamine + 2-Oxoglutarate + NADPH + H+ (R00114, EC 1.4.1.13). Catalysed by glutamate synthase (NADPH) large chain: ABLL_2302; glutamate synthase (NADPH) small chain: ABLL_2301.
CO2 => HCO3-. HCO3- + H+ <=> CO2 + H2O (R10092, EC 4.2.1.1). Catalysed by carbonic anhydrase: ABLL_0387.
Hydroxylamine => Ammonia. Ammonia + NAD+ + H2O <=> Hydroxylamine + NADH + H+ (R00143, EC 1.7.99.1). Catalysed by hydroxylamine reductase: ABLL_0088.
2-Nitropropane => Nitrite. Ethylnitronate + Oxygen + Reduced FMN <=> Acetaldehyde + Nitrite + FMN + H2O (R00025, EC 1.13.12.16). Catalysed by nitronate monooxygenase: ABLL_0785.

Other genes on the map
ABLL_1407: nitrate transport protein [K02575]

Name of this pathway: Nitrogen metabolism - Arcobacter sp. L
KEGG pathway arc00910
Class: Metabolism > Energy metabolism

Modules complete in this genome
Nitrogen fixation, nitrogen => ammonia (M00175)
